Galactose metabolism in Marinomonas balearica

Class: Carbohydrate metabolism. Proteins placed by automatic annotation (unreviewed entries).

Member: UDP-glucose 4-epimerase (EC 5.1.3.2). Genes: DFP79_3371 (A0A4R6M3X4)
  UDP-alpha-D-glucose = UDP-alpha-D-galactose [RHEA:22168]
